A KEGG organism pathway
Organism: Shewanella sp. FDAARGOS_354 (Prokaryotes > Bacteria > other Gammaproteobacteria > Shewanella)
The steps and any description are KEGG's general ones. This genome's genes are matched to them by orthology.

## Reactions
- trans-3-Chloro-2-propene-1-ol => trans-3-Chloroallyl aldehyde. trans-3-Chloro-2-propene-1-ol + NAD+ <=> trans-3-Chloroallyl aldehyde + NADH + H+ (R05233, EC 1.1.1.1). Catalysed by S-(hydroxymethyl)glutathione dehydrogenase / alcohol dehydrogenase: CEQ32_03615; acetaldehyde dehydrogenase / alcohol dehydrogenase: CEQ32_06065; alcohol dehydrogenase: CEQ32_08685.
- cis-3-Chloro-2-propene-1-ol => cis-3-Chloroallyl aldehyde. cis-3-Chloro-2-propene-1-ol + NAD+ <=> cis-3-Chloroallyl aldehyde + NADH + H+ (R05234, EC 1.1.1.1). Catalysed by S-(hydroxymethyl)glutathione dehydrogenase / alcohol dehydrogenase: CEQ32_03615; acetaldehyde dehydrogenase / alcohol dehydrogenase: CEQ32_06065; alcohol dehydrogenase: CEQ32_08685.

The pathway described above: Chloroalkane and chloroalkene degradation - Shewanella sp. FDAARGOS_354
KEGG pathway shf00625
Class: Metabolism > Xenobiotics biodegradation and metabolism
